Organism: Bordetella genomosp. 2. Proteins placed by automatic annotation (unreviewed entries).

Member: D-alanine--D-alanine ligase (EC 6.3.2.4). Genes: ddl (CAL24_03310, A0A261VY04)
  2 D-alanine + ATP = D-alanyl-D-alanine + ADP + phosphate + H(+) [RHEA:11224]
Member: UDP-N-acetylmuramate dehydrogenase (EC 1.3.1.98). Genes: murB (CAL24_04855, A0A261VYS8)
  UDP-N-acetyl-alpha-D-muramate + NADP(+) = UDP-N-acetyl-3-O-(1-carboxyvinyl)-alpha-D-glucosamine + NADPH + H(+) [RHEA:12248]
Member: UDP-N-acetylmuramoyl-L-alanine--D-glutamate ligase (EC 6.3.2.9). Genes: murD (CAL24_03290, A0A261VZD5)
  UDP-N-acetyl-alpha-D-muramoyl-L-alanine + D-glutamate + ATP = UDP-N-acetyl-alpha-D-muramoyl-L-alanyl-D-glutamate + ADP + phosphate + H(+) [RHEA:16429]
Member: UDP-N-acetylglucosamine 1-carboxyvinyltransferase (EC 2.5.1.7). Genes: murA (CAL24_00755, A0A261W9G3)
  phosphoenolpyruvate + UDP-N-acetyl-alpha-D-glucosamine = UDP-N-acetyl-3-O-(1-carboxyvinyl)-alpha-D-glucosamine + phosphate [RHEA:18681]
Member: UDP-N-acetylmuramate--L-alanine ligase (EC 6.3.2.8). Genes: murC (CAL24_03305, A0A261W093)
  UDP-N-acetyl-alpha-D-muramate + L-alanine + ATP = UDP-N-acetyl-alpha-D-muramoyl-L-alanine + ADP + phosphate + H(+) [RHEA:23372]
Member: UDP-N-acetylmuramoyl-L-alanyl-D-glutamate--2,6-diaminopimelate ligase (EC 6.3.2.13); UDP-N-acetylmuramoyl-tripeptide--D-alanyl-D-alanine ligase (EC 6.3.2.10). Genes: murF (CAL24_03280, A0A261VXZ3)
  UDP-N-acetyl-alpha-D-muramoyl-L-alanyl-D-glutamate + meso-2,6-diaminopimelate + ATP = UDP-N-acetyl-alpha-D-muramoyl-L-alanyl-gamma-D-glutamyl-meso-2,6-diaminopimelate + ADP + phosphate + H(+) [RHEA:23676]
  D-alanyl-D-alanine + UDP-N-acetyl-alpha-D-muramoyl-L-alanyl-gamma-D-glutamyl-meso-2,6-diaminopimelate + ATP = UDP-N-acetyl-alpha-D-muramoyl-L-alanyl-gamma-D-glutamyl-meso-2,6-diaminopimeloyl-D-alanyl-D-alanine + ADP + phosphate + H(+) [RHEA:28374]
Member: peptidoglycan glycosyltransferase (EC 2.4.99.28). Genes: CAL24_23295 (A0A261V733), mrdB (CAL24_21345, A0A261VFA5), CAL24_12640 (A0A261VR31), CAL24_12880 (A0A261VRQ6), ftsW (CAL24_03295, A0A261VYX5), mtgA (CAL24_02610, A0A261VZ11)
  [GlcNAc-(1->4)-Mur2Ac(oyl-L-Ala-gamma-D-Glu-L-Lys-D-Ala-D-Ala)](n)-di-trans,octa-cis-undecaprenyl diphosphate + beta-D-GlcNAc-(1->4)-Mur2Ac(oyl-L-Ala-gamma-D-Glu-L-Lys-D-Ala-D-Ala)-di-trans,octa-cis-undecaprenyl diphosphate = [GlcNAc-(1->4)-Mur2Ac(oyl-L-Ala-gamma-D-Glu-L-Lys-D-Ala-D-Ala)](n+1)-di-trans,octa-cis-undecaprenyl diphosphate + di-trans,octa-cis-undecaprenyl diphosphate + H(+) [RHEA:23708]
Member: phospho-N-acetylmuramoyl-pentapeptide-transferase (EC 2.7.8.13). Genes: mraY (CAL24_03285, A0A261VY90)
  UDP-N-acetyl-alpha-D-muramoyl-L-alanyl-gamma-D-glutamyl-meso-2,6-diaminopimeloyl-D-alanyl-D-alanine + di-trans,octa-cis-undecaprenyl phosphate = di-trans,octa-cis-undecaprenyl diphospho-N-acetyl-alpha-D-muramoyl-L-alanyl-D-glutamyl-meso-2,6-diaminopimeloyl-D-alanyl-D-alanine + UMP [RHEA:28386]
Member: undecaprenyldiphospho-muramoylpentapeptide beta-N-acetylglucosaminyltransferase (EC 2.4.1.227). Genes: murG (CAL24_03300, A0A261VZR8)
  di-trans,octa-cis-undecaprenyl diphospho-N-acetyl-alpha-D-muramoyl-L-alanyl-D-glutamyl-meso-2,6-diaminopimeloyl-D-alanyl-D-alanine + UDP-N-acetyl-alpha-D-glucosamine = di-trans,octa-cis-undecaprenyl diphospho-[N-acetyl-alpha-D-glucosaminyl-(1->4)]-N-acetyl-alpha-D-muramoyl-L-alanyl-D-glutamyl-meso-2,6-diaminopimeloyl-D-alanyl-D-alanine + UDP + H(+) [RHEA:31227]
Other members. Genes: CAL24_22835 (A0A261V660), mrdA (CAL24_21350, A0A261VFJ7), murJ (CAL24_12960, A0A261VPP1), CAL24_15350 (A0A261VT87), ftsI (CAL24_03275, A0A261VYW3)

Pathway: peptidoglycan biosynthesis (cell wall biogenesis) in Bordetella genomosp. 2.
